TRAPPC3: predicted functional interactions
Reactome functional interaction network. Organism: Homo sapiens.

- TRAPPC3 has a predicted functional interaction (classifier score) with RAB11A (0.94), RAB6A (0.88), TRAPPC2 (0.99).